Methylamine degradation in Chitinophaga niastensis

Class: One-carbon metabolism. Proteins placed by automatic annotation (unreviewed entries).

Other members. Genes: CLV51_104400 (A0A2P8HHK1)
